Organism: Daucus carota
Source: MapMan bin assignment (PLAZA 5.0)

Genes assigned to this bin (1):
- DCAR_031672

MapMan bin: Vesicle trafficking > exocytic trafficking > exocytosis regulation > regulatory protein (NERD1)
Identifier: 22.5.2.3
Parent bin: Vesicle trafficking > exocytic trafficking > exocytosis regulation
